Lyases: carbon-oxygen lyases (EC 4.2) in the metabolic network rhea_XANOR of Xanthomonas oryzae pv. oryzae (strain KACC10331 / KXO85)

- imidazoleglycerol-phosphate dehydratase: D-erythro-1-(imidazol-4-yl)glycerol 3-phosphate <=> 3-(imidazol-4-yl)-2-oxopropyl phosphate + H2O [generic compartment 1]. Genes: XOO2258. EC 4.2.1.19
- 4a-hydroxytetrahydrobiopterin dehydratase: (4aS,6R)-4a-hydroxy-L-erythro-5,6,7,8-tetrahydrobiopterin <=> (6R)-L-erythro-6,7-dihydrobiopterin + H2O [generic compartment 1]. Genes: XOO3067. EC 4.2.1.96
- 3-isopropylmalate dehydratase: (2S)-2-isopropylmalate <=> (2R,3S)-3-isopropylmalate [generic compartment 1]. Genes: XOO0936 or XOO0937. EC 4.2.1.33
- methylthioribulose 1-phosphate dehydratase: 5-methylsulfanyl-2,3-dioxopentyl phosphate + H2O <=> 5-(methylsulfanyl)-D-ribulose 1-phosphate [generic compartment 1]. Genes: XOO2139. EC 4.2.1.109
- 3-dehydroquinate synthase: 7-phospho-2-dehydro-3-deoxy-D-arabino-heptonate <=> 3-dehydroquinate + phosphate [generic compartment 1]. Genes: XOO1243. EC 4.2.3.4
- 3-hydroxyacyl-[acyl-carrier-protein] dehydratase: a (2E)-enoyl-[ACP] + H2O <=> a (3R)-hydroxyacyl-[ACP] [generic compartment 1]. Genes: XOO0762 or XOO1966. EC 4.2.1.59
- DNA-(apurinic or apyrimidinic site) lyase: a 5'-end 5'-phospho-2'-deoxyribonucleoside-DNA + a 3'-end 2'-deoxyribonucleotide-(2,3-dehydro-2,3-deoxyribose 5'-phosphate)-DNA <=> 2'-deoxyribonucleotide-(2'-deoxyribose 5'-phosphate)-2'-deoxyribonucleotide-DNA [generic compartment 1]. Genes: XOO0299. EC 4.2.99.18
- tryptophan synthase: L-tryptophan + D-glyceraldehyde 3-phosphate + H2O <=> (1S,2R)-1-C-(indol-3-yl)glycerol 3-phosphate + L-serine [generic compartment 1]. Genes: XOO3251. EC 4.2.1.20
- dihydroxy-acid dehydratase: (2R,3R)-2,3-dihydroxy-3-methylpentanoate <=> (S)-3-methyl-2-oxopentanoate + H2O [generic compartment 1]. Genes: XOO4231. EC 4.2.1.9
- chorismate synthase: 5-O-(1-carboxyvinyl)-3-phosphoshikimate <=> chorismate + phosphate [generic compartment 1]. Genes: XOO3261. EC 4.2.3.5
- dihydroxy-acid dehydratase: 3-methyl-2-oxobutanoate + H2O <=> (2R)-2,3-dihydroxy-3-methylbutanoate [generic compartment 1]. Genes: XOO4231. EC 4.2.1.9
- phosphopyruvate hydratase: (2R)-2-phosphoglycerate <=> phosphoenolpyruvate + H2O [generic compartment 1]. Genes: XOO2963. EC 4.2.1.11
